A KEGG organism pathway
Organism: Usitatibacter palustris (Prokaryotes > Bacteria > Betaproteobacteria > Usitatibacter)
Derived from the reference map by orthology, which does not show that the pathway is active here.

Reaction sequence 1
1. UDP => dUDP. dUDP + Thioredoxin disulfide + H2O <=> Thioredoxin + UDP (R02018, EC 1.17.4.1). Catalysed by ribonucleoside-diphosphate reductase alpha chain: DSM104440_02757, DSM104440_03646; ribonucleoside-diphosphate reductase beta chain: nrdB (DSM104440_02755).
2. dUDP <=> dUTP. ATP + dUDP <=> ADP + dUTP (R02331, EC 2.7.4.6). Catalysed by nucleoside-diphosphate kinase: ndk (DSM104440_02533).
3. dUTP => dUMP. dUTP + H2O <=> dUMP + Diphosphate (R02100, EC 3.6.1.23). Catalysed by dUTP diphosphatase: dut (DSM104440_00802).
4. dUMP => dTMP. dUMP + 5,10-Methylenetetrahydrofolate <=> Dihydrofolate + dTMP (R02101, EC 2.1.1.45). Catalysed by thymidylate synthase: thyA (DSM104440_01277).
5. dTMP => dTDP. ATP + dTMP <=> ADP + dTDP (R02094, EC 2.7.4.9). Catalysed by dTMP kinase: tmk (DSM104440_02020).
6. dTDP <=> dTTP. ATP + dTDP <=> ADP + dTTP (R02093, EC 2.7.4.6). Catalysed by nucleoside-diphosphate kinase: ndk.

Reaction sequence 2
1. UMP <=> UDP. ATP + UMP <=> ADP + UDP (R00158, EC 2.7.4.22). Catalysed by uridylate kinase: pyrH (DSM104440_00941).
2. UDP <=> UTP. ATP + UDP <=> ADP + UTP (R00156, EC 2.7.4.6). Catalysed by nucleoside-diphosphate kinase: ndk.
3. UTP => CTP. ATP + UTP + Ammonia <=> ADP + Orthophosphate + CTP (R00571, EC 6.3.4.2). Catalysed by CTP synthase: pyrG (DSM104440_02863). Alternatively: ATP + UTP + L-Glutamine + H2O <=> ADP + Orthophosphate + CTP + L-Glutamate (R00573, EC 6.3.4.2). Catalysed by CTP synthase: pyrG.
4. CTP <=> CDP. ATP + CDP <=> ADP + CTP (R00570, EC 2.7.4.6). Catalysed by nucleoside-diphosphate kinase: ndk.

Reaction sequence 3
1. ADP => dADP. dADP + Thioredoxin disulfide + H2O <=> Thioredoxin + ADP (R02017, EC 1.17.4.1). Catalysed by ribonucleoside-diphosphate reductase alpha chain: DSM104440_02757, DSM104440_03646; ribonucleoside-diphosphate reductase beta chain: nrdB.
2. dADP => dATP. ATP + dADP <=> ADP + dATP (R01137, EC 2.7.4.6). Catalysed by nucleoside-diphosphate kinase: ndk.
3. New starting compound: GDP => dGDP. dGDP + Thioredoxin disulfide + H2O <=> GDP + Thioredoxin (R02019, EC 1.17.4.1). Catalysed by ribonucleoside-diphosphate reductase alpha chain: DSM104440_02757, DSM104440_03646; ribonucleoside-diphosphate reductase beta chain: nrdB.
4. dGDP => dGTP. ATP + dGDP <=> ADP + dGTP (R01857, EC 2.7.4.6). Catalysed by nucleoside-diphosphate kinase: ndk.
5. New starting compound: CDP => dCDP. dCDP + Thioredoxin disulfide + H2O <=> Thioredoxin + CDP (R02024, EC 1.17.4.1). Catalysed by ribonucleoside-diphosphate reductase alpha chain: DSM104440_02757, DSM104440_03646; ribonucleoside-diphosphate reductase beta chain: nrdB.
6. dCDP <=> dCTP. ATP + dCDP <=> ADP + dCTP (R02326, EC 2.7.4.6). Catalysed by nucleoside-diphosphate kinase: ndk.
7. New starting compound: UDP => dUDP. Reaction R02018 (DSM104440_02757, DSM104440_03646, nrdB), as in step 1 of reaction sequence 1.
8. dUDP <=> dUTP. Reaction R02331 (ndk), as in step 2 of reaction sequence 1.

Reaction sequence 4
1. L-Glutamine => Carbamoyl phosphate. 2 ATP + L-Glutamine + HCO3- + H2O <=> 2 ADP + Orthophosphate + L-Glutamate + Carbamoyl phosphate (R00575, EC 6.3.5.5). Catalysed by carbamoyl-phosphate synthase large subunit: carB (DSM104440_02932); carbamoyl-phosphate synthase small subunit: carA_2 (DSM104440_02933).
2. Carbamoyl phosphate => N-Carbamoyl-L-aspartate. Carbamoyl phosphate + L-Aspartate <=> Orthophosphate + N-Carbamoyl-L-aspartate (R01397, EC 2.1.3.2). Catalysed by aspartate carbamoyltransferase catalytic subunit: pyrB (DSM104440_03713).
3. N-Carbamoyl-L-aspartate <=> (S)-Dihydroorotate. (S)-Dihydroorotate + H2O <=> N-Carbamoyl-L-aspartate (R01993, EC 3.5.2.3). Catalysed by dihydroorotase: pyrC (DSM104440_00624), ade_3 (DSM104440_02227), pyrC' (DSM104440_03712).
4. (S)-Dihydroorotate <=> Orotate. (S)-Dihydroorotate + Quinone <=> Orotate + Hydroquinone (R01868, EC 1.3.5.2). Catalysed by dihydroorotate dehydrogenase: pyrD (DSM104440_02441).
5. Orotate + 5-Phospho-alpha-D-ribose 1-diphosphate <=> Orotidine 5'-phosphate. Orotidine 5'-phosphate + Diphosphate <=> Orotate + 5-Phospho-alpha-D-ribose 1-diphosphate (R01870, EC 2.4.2.10). Catalysed by orotate phosphoribosyltransferase: pyrE (DSM104440_03669).
6. Orotidine 5'-phosphate => UMP. Orotidine 5'-phosphate <=> UMP + CO2 (R00965, EC 4.1.1.23). Catalysed by orotidine-5'-phosphate decarboxylase: pyrF (DSM104440_02357).

Further reactions
3-Ureidopropionate => beta-Alanine. 3-Ureidopropionate + H2O <=> beta-Alanine + CO2 + Ammonia (R00905, EC 3.5.1.6). Catalysed by beta-ureidopropionase / N-carbamoyl-L-amino-acid hydrolase: amaB_1 (DSM104440_00835).
(R)-3-Ureidoisobutyrate => (R)-3-Amino-2-methylpropanoate. (R)-3-Ureidoisobutyrate + H2O <=> (R)-3-Amino-2-methylpropanoate + CO2 + Ammonia (R04666, EC 3.5.1.6). Catalysed by beta-ureidopropionase / N-carbamoyl-L-amino-acid hydrolase: amaB_1.
Uracil => UMP. UMP + Diphosphate <=> Uracil + 5-Phospho-alpha-D-ribose 1-diphosphate (R00966, EC 2.4.2.9). Catalysed by uracil phosphoribosyltransferase: upp (DSM104440_02109); pyrimidine operon attenuation protein / uracil phosphoribosyltransferase: pyrR (DSM104440_03714).
UMP => Uridine. UMP + H2O <=> Uridine + Orthophosphate (R00963, EC 3.1.3.5). Catalysed by 5'-nucleotidase: yhcR (DSM104440_02106); 5'/3'-nucleotidase: surE (DSM104440_02225).
dUMP => dUDP. ATP + dUMP <=> ADP + dUDP (R02098, EC 2.7.4.9). Catalysed by dTMP kinase: tmk.
dUMP => Deoxyuridine. dUMP + H2O <=> Deoxyuridine + Orthophosphate (R02102, EC 3.1.3.5). Catalysed by 5'-nucleotidase: yhcR; 5'/3'-nucleotidase: surE.
Deoxyuridine => dUMP. ATP + Deoxyuridine <=> ADP + dUMP (R02099, EC 2.7.1.21). Catalysed by thymidine kinase: tdk (DSM104440_00305).
Deoxyuridine <=> Uracil. Deoxyuridine + Orthophosphate <=> Uracil + 2-Deoxy-D-ribose 1-phosphate (R02484, EC 2.4.2.4). Catalysed by thymidine phosphorylase: deoA (DSM104440_02104).
dTMP => Thymidine. dTMP + H2O <=> Thymidine + Orthophosphate (R01569, EC 3.1.3.5). Catalysed by 5'-nucleotidase: yhcR; 5'/3'-nucleotidase: surE.
Thymidine => dTMP. ATP + Thymidine <=> ADP + dTMP (R01567, EC 2.7.1.21). Catalysed by thymidine kinase: tdk.
Thymidine <=> Thymine + 2-Deoxy-D-ribose 1-phosphate. Thymidine + Orthophosphate <=> Thymine + 2-Deoxy-D-ribose 1-phosphate (R01570, EC 2.4.2.4). Catalysed by thymidine phosphorylase: deoA.
dTTP => dTMP. dTTP + H2O <=> dTMP + Diphosphate (R11323, EC 3.6.1.-). Catalysed by nucleoside triphosphate pyrophosphatase: yhdE (DSM104440_00157).
UTP => UMP. UTP + H2O <=> UMP + Diphosphate (R00662, EC 3.6.1.-). Catalysed by nucleoside triphosphate pyrophosphatase: yhdE.
UTP => dUTP. UTP + Formate <=> dUTP + CO2 + H2O (R11635, EC 1.1.98.6). Catalysed by ribonucleoside-triphosphate reductase (formate): nrdD (DSM104440_01038).
CTP => CMP. CTP + H2O <=> CMP + Diphosphate (R00515, EC 3.6.1.-). Catalysed by nucleoside triphosphate pyrophosphatase: yhdE.
CMP => Cytidine. CMP + H2O <=> Cytidine + Orthophosphate (R00511, EC 3.1.3.5). Catalysed by 5'-nucleotidase: yhcR; 5'/3'-nucleotidase: surE.
CMP <=> CDP. ATP + CMP <=> ADP + CDP (R00512, EC 2.7.4.25). Catalysed by CMP/dCMP kinase: cmk (DSM104440_02365).
dCMP => Deoxycytidine. dCMP + H2O <=> Deoxycytidine + Orthophosphate (R01664, EC 3.1.3.5). Catalysed by 5'-nucleotidase: yhcR; 5'/3'-nucleotidase: surE.
dCMP <=> dCDP. ATP + dCMP <=> ADP + dCDP (R01665, EC 2.7.4.25). Catalysed by CMP/dCMP kinase: cmk.
2'-Deoxy-5-hydroxymethylcytidine-5'-diphosphate => 2'-Deoxy-5-hydroxymethylcytidine-5'-triphosphate. 2'-Deoxy-5-hydroxymethylcytidine-5'-diphosphate + ATP <=> 2'-Deoxy-5-hydroxymethylcytidine-5'-triphosphate + ADP (R00139, EC 2.7.4.6). Catalysed by nucleoside-diphosphate kinase: ndk.
Deoxycytidine => Deoxyuridine. Deoxycytidine + H2O <=> Deoxyuridine + Ammonia (R02485, EC 3.5.4.5). Catalysed by cytidine deaminase: cdd (DSM104440_02100).
dCTP => dUTP. dCTP + H2O <=> dUTP + Ammonia (R02325, EC 3.5.4.13). Catalysed by dCTP deaminase: dcd (DSM104440_01316).
Cytidine => Uridine. Cytidine + H2O <=> Uridine + Ammonia (R01878, EC 3.5.4.5). Catalysed by cytidine deaminase: cdd.
CTP => dCTP. CTP + Formate <=> dCTP + CO2 + H2O (R11636, EC 1.1.98.6). Catalysed by ribonucleoside-triphosphate reductase (formate): nrdD.
3'-UMP => Uridine. 3'-UMP + H2O <=> Uridine + Orthophosphate (R01877, EC 3.1.3.6). Catalysed by 5'/3'-nucleotidase: surE.
3'-CMP => Cytidine. 3'-CMP + H2O <=> Cytidine + Orthophosphate (R02370, EC 3.1.3.6). Catalysed by 5'/3'-nucleotidase: surE.

Name of this pathway: Pyrimidine metabolism - Usitatibacter palustris
KEGG pathway upl00240
Class: Metabolism > Nucleotide metabolism

Modules complete in this genome
Pyrimidine ribonucleotide biosynthesis, UMP => UDP/UTP,CDP/CTP (M00052)
Deoxyribonucleotide biosynthesis, ADP/GDP/CDP/UDP => dATP/dGTP/dCTP/dUTP (M00053)
Pyrimidine deoxyribonucleotide biosynthesis, UDP => dTTP (M00938)
